A KEGG organism pathway
Organism: Desulfobulbus propionicus (Prokaryotes > Bacteria > Thermodesulfobacteriota > Desulfobulbus)
Projected from a reference pathway through KEGG orthologs, so not all of it need apply to this organism.

Reactions:
- Daidzin => Daidzein. Daidzin + H2O <=> Daidzein + beta-D-Glucose (R13051, EC 3.2.1.21). Catalysed by beta-glucosidase: Despr_2682.
- Genistin => Genistein. Genistin + H2O <=> Genistein + beta-D-Glucose (R13052, EC 3.2.1.21). Catalysed by beta-glucosidase: Despr_2682.
- Isoquercitrin => Quercetin. Isoquercitrin + H2O <=> Quercetin + beta-D-Glucose (R13065, EC 3.2.1.21). Catalysed by beta-glucosidase: Despr_2682.
- Naringenin 7-O-beta-D-glucoside => Naringenin. Naringenin 7-O-beta-D-glucoside + H2O <=> Naringenin + beta-D-Glucose (R13081, EC 3.2.1.21). Catalysed by beta-glucosidase: Despr_2682.

This pathway is Degradation of flavonoids - Desulfobulbus propionicus.
KEGG pathway dpr00946
Class: Metabolism > Biosynthesis of other secondary metabolites

Flavonoids are polyphenolic compounds with the C6-C3-C6 skeleton structure. Natural flavonoids, including their O-glycoside and C-glycoside forms, are synthesized as plant secondary metabolites and thus ubiquitously found in foods of plant origin. Because of the potential health benefits of dietary flavonoids, there has been much interest in characterizing the involvement of gut microbiome and identifying key metabolites and their interactions. For example, equol metabolized from soy products is known to have estrogenic activity.
